MapMan bin: Coenzyme metabolism > iron-sulfur cluster assembly machinery > plastidial SUF system > assembly phase > SUF-SE sulfur transfer complex > component SUF-E1
Species: Medicago truncatula
Database: MapMan bin assignment (PLAZA 5.0)
Identifier: 7.11.1.1.2.2
Parent bin: Coenzyme metabolism > iron-sulfur cluster assembly machinery > plastidial SUF system > assembly phase > SUF-SE sulfur transfer complex

Genes assigned to this bin (1):
- Medtr1g047990
